MapMan bin: Cell wall organisation > cell wall proteins > hydroxyproline-rich glycoprotein activities > extensin activities > LRR-domain extensin
Species: Zostera marina
Database: MapMan bin assignment (PLAZA 5.0)
Identifier: 21.4.1.3.2
Parent bin: Cell wall organisation > cell wall proteins > hydroxyproline-rich glycoprotein activities > extensin activities

Genes assigned to this bin (5):
- Zosma05g22700
- Zosma06g23930
- Zosma06g08720
- Zosma06g26450
- Zosma02g14830
